Organism: Iningainema tapete BLCC-T55. Proteins placed by automatic annotation (unreviewed entries).

Sub-pathway: L-homocysteine from S-adenosyl-L-homocysteine
Step 1 of 1: adenosylhomocysteinase (EC 3.13.2.1). Genes: ahcY (ICL16_20980, A0A8J6XL91)
  S-adenosyl-L-homocysteine + H2O = L-homocysteine + adenosine [RHEA:21708]

Pathway: L-homocysteine biosynthesis (amino-acid biosynthesis) in Iningainema tapete BLCC-T55.
